Betaine biosynthesis via choline pathway in Thiemannella venezuelensis

Class: Amine and polyamine biosynthesis. Proteins placed by automatic annotation (unreviewed entries).

Sub-pathway: betaine aldehyde from choline (cytochrome c reductase route)
Step 1 of 1: choline dehydrogenase (EC 1.1.99.1). Genes: FHS22_005117 (A0A841DAT5)
  choline + A = betaine aldehyde + AH2 [RHEA:17433]
